Organism: Solanum lycopersicum
Source: MapMan bin assignment (PLAZA 5.0)

Genes assigned to this bin (1):
- LOC101263546 (riboflavin biosynthesis protein PYRD, chloroplastic)

MapMan bin: Coenzyme metabolism > FMN/FAD biosynthesis > pyrimidine deaminase (PyrD)
Identifier: 7.10.4
Parent bin: Coenzyme metabolism > FMN/FAD biosynthesis
